Organism: Lonicera japonica
Source: MapMan bin assignment (PLAZA 5.0)

Molybdopterin sulfurase (3):
Lj8A189G27 Lj8A189G28 Lj8A189G30

MapMan bin: Coenzyme metabolism > molybdenum cofactor biosynthesis > modification
Identifier: 7.1.4
Parent bin: Coenzyme metabolism > molybdenum cofactor biosynthesis
Child terms with annotated genes: Coenzyme metabolism > molybdenum cofactor biosynthesis > modification > molybdopterin sulfurase (ABA3) (3)
